UMP biosynthesis via de novo pathway in Candidatus Annandia adelgestsuga

Class: Pyrimidine metabolism. Proteins placed by automatic annotation (unreviewed entries).

Sub-pathway: (S)-dihydroorotate from bicarbonate
Step 1 of 3: carbamoyl-phosphate synthase (glutamine-hydrolyzing) (EC 6.3.5.5); glutaminase (EC 3.5.1.2). Genes: carA (C3B56_00140, A0A3Q9CLE7)
  hydrogencarbonate + L-glutamine + 2 ATP + H2O = carbamoyl phosphate + L-glutamate + 2 ADP + phosphate + 2 H(+) [RHEA:18633]
  L-glutamine + H2O = L-glutamate + NH4(+) [RHEA:15889]
Step 1 of 3: carbamoyl-phosphate synthase (glutamine-hydrolyzing) (EC 6.3.5.5); carbamoyl-phosphate synthase (ammonia) (EC 6.3.4.16). Genes: carB (C3B56_00139, A0A3Q9CKR6)
  hydrogencarbonate + L-glutamine + 2 ATP + H2O = carbamoyl phosphate + L-glutamate + 2 ADP + phosphate + 2 H(+) [RHEA:18633]
  hydrogencarbonate + NH4(+) + 2 ATP = carbamoyl phosphate + 2 ADP + phosphate + 2 H(+) [RHEA:18029]
